RNA biosynthesis > DNA-dependent RNA polymerase (Pol) complexes > Pol V catalytic components
Calamus simplicifolius, MapMan bin assignment (PLAZA 5.0)

Identifier: 15.1.5
Parent bin: RNA biosynthesis > DNA-dependent RNA polymerase (Pol) complexes
Child terms with annotated genes: RNA biosynthesis > DNA-dependent RNA polymerase (Pol) complexes > Pol V catalytic components > subunit 2 (2)

RNA biosynthesis > DNA-dependent RNA polymerase (Pol) complexes > Pol V catalytic components > subunit 2 (2):
CALSI_Maker00006460, CALSI_Maker00006598
